L-histidine degradation into L-glutamate in Chitinophaga agrisoli

Class: Amino-acid degradation. Proteins placed by automatic annotation (unreviewed entries).

Sub-pathway: N-formimidoyl-L-glutamate from L-histidine
Step 1 of 3: histidine ammonia-lyase (EC 4.3.1.3). Genes: hutH (F0L74_19030, A0A5B2VQB6)
  L-histidine = trans-urocanate + NH4(+) [RHEA:21232]
Step 2 of 3: urocanate hydratase (EC 4.2.1.49). Genes: hutU (F0L74_19035, A0A5B2VT18)
  4-imidazolone-5-propanoate = trans-urocanate + H2O [RHEA:13101]

Sub-pathway: L-glutamate from N-formimidoyl-L-glutamate (hydrolase route)
Step 1 of 1: formimidoylglutamase (EC 3.5.3.8). Genes: hutG (F0L74_19045, A0A5B2VUT4)
  N-formimidoyl-L-glutamate + H2O = formamide + L-glutamate [RHEA:22492]
